EMBL GEMs Sphingomonas adhaesiva NBRC 15099: Glycerophospholipid metabolism
Organism: Sphingomonas adhaesiva NBRC 15099
99 reactions and 13 genes.
The model file names no subsystems; reactions are grouped by the subsystem or pathway that their identifiers have in BiGG, VMH, KEGG or MetaCyc, so a group may be only a fragment of its pathway.

1. Acyl-(acyl carrier protein):phosphate acyltransferase (C12:0) (ACPPAT120)
   Dodecanoyl-ACP (n-C12:0ACP) + H+ + Phosphate -> Acyl carrier protein + Dodecanoly-phosphate (n-C12:0)  (cytosol)
   Genes: WP_066486348.1 and WP_066713104.1

2. Acyl-phosphate:glycerol-3-phosphate acyltransferase (C12:0) (APG3PAT120)
   Dodecanoly-phosphate (n-C12:0) + Glycerol 3-phosphate -> 1-dodecanoyl-sn-glycerol 3-phosphate + H+ + Phosphate  (cytosol)
   Genes: WP_066709209.1

3. 1-tetradecanoyl-sn-glycerol 3-phosphate O-acyltransferase (n-C12:0) (AGPAT120), EC 2.3.1.51
   1-dodecanoyl-sn-glycerol 3-phosphate + Dodecanoyl-ACP (n-C12:0ACP) -> Acyl carrier protein + 1,2-didodecanoyl-sn-glycerol 3-phosphate  (cytosol)
   Genes: WP_066711579.1

4. CDP-diacylglycerol synthetase (n-C12:0) (DASYN120), EC 2.7.7.41
   CTP + H+ + 1,2-didodecanoyl-sn-glycerol 3-phosphate -> CDP-1,2-didodecanoylglycerol + Diphosphate  (cytosol)
   Genes: WP_066709103.1

5. Phosphatidylglycerol synthase (n-C12:0) (PGSA120), EC 2.7.8.5
   CDP-1,2-didodecanoylglycerol + Glycerol 3-phosphate -> CMP + H+ + Phosphatidylglycerophosphate (didodecanoyl, n-C12:0)  (cytosol)
   Genes: WP_066711481.1

6. Acyl-(acyl carrier protein):phosphate acyltransferase (C14:0) (ACPPAT140)
   H+ + Myristoyl-ACP (n-C14:0ACP) + Phosphate -> Acyl carrier protein + Tetradecanoyl-phosphate (n-C14:0)  (cytosol)
   Genes: WP_066486348.1 and WP_066713104.1

7. Acyl-phosphate:glycerol-3-phosphate acyltransferase (C14:0) (APG3PAT140)
   Glycerol 3-phosphate + Tetradecanoyl-phosphate (n-C14:0) -> 1-tetradecanoyl-sn-glycerol 3-phosphate + H+ + Phosphate  (cytosol)
   Genes: WP_066709209.1

8. 1-tetradecanoyl-sn-glycerol 3-phosphate O-acyltransferase (n-C14:0) (AGPAT140), EC 2.3.1.51
   1-tetradecanoyl-sn-glycerol 3-phosphate + Myristoyl-ACP (n-C14:0ACP) -> Acyl carrier protein + 1,2-ditetradecanoyl-sn-glycerol 3-phosphate  (cytosol)
   Genes: WP_066711579.1

9. CDP-diacylglycerol synthetase (n-C14:0) (DASYN140), EC 2.7.7.41
   CTP + H+ + 1,2-ditetradecanoyl-sn-glycerol 3-phosphate -> CDP-1,2-ditetradecanoylglycerol + Diphosphate  (cytosol)
   Genes: WP_066709103.1

10. Phosphatidylglycerol synthase (n-C14:0) (PGSA140)
   CDP-1,2-ditetradecanoylglycerol + Glycerol 3-phosphate -> CMP + H+ + Phosphatidylglycerophosphate (ditetradecanoyl, n-C14:0)  (cytosol)
   Genes: WP_066711481.1

11. Acyl-(acyl carrier protein):phosphate acyltransferase (C14:1) (ACPPAT141)
   H+ + Phosphate + Cis-tetradec-7-enoyl-[acyl-carrier protein] (n-C14:1) -> Acyl carrier protein + Tetradecanoyl-phosphate (n-C14:1)  (cytosol)
   Genes: WP_066486348.1 and WP_066713104.1

12. Acyl-phosphate:glycerol-3-phosphate acyltransferase (C14:1) (APG3PAT141)
   Glycerol 3-phosphate + Tetradecanoyl-phosphate (n-C14:1) -> 1-tetradec-7-enoyl-sn-glycerol 3-phosphate + H+ + Phosphate  (cytosol)
   Genes: WP_066709209.1

13. 1-tetradec-7-enoyl-sn-glycerol 3-phosphate O-acyltransferase (n-C14:1) (AGPAT141), EC 2.3.1.51
   1-tetradec-7-enoyl-sn-glycerol 3-phosphate + Cis-tetradec-7-enoyl-[acyl-carrier protein] (n-C14:1) -> Acyl carrier protein + 1,2-ditetradec-7-enoyl-sn-glycerol 3-phosphate  (cytosol)
   Genes: WP_066711579.1

14. CDP-diacylglycerol synthetase (n-C14:1) (DASYN141), EC 2.7.7.41
   CTP + H+ + 1,2-ditetradec-7-enoyl-sn-glycerol 3-phosphate -> CDP-1,2-ditetradec-7-enoylglycerol + Diphosphate  (cytosol)
   Genes: WP_066709103.1

15. Phosphatidylglycerol synthase (n-C14:1) (PGSA141)
   CDP-1,2-ditetradec-7-enoylglycerol + Glycerol 3-phosphate -> CMP + H+ + Phosphatidylglycerophosphate (ditetradec-7-enoyl, n-C14:1)  (cytosol)
   Genes: WP_066711481.1

16. Acyl-(acyl carrier protein):phosphate acyltransferase (C16:0) (ACPPAT160)
   H+ + Palmitoyl-ACP (n-C16:0ACP) + Phosphate -> Acyl carrier protein + Hexadecanoyl-phosphate (n-C16:0)  (cytosol)
   Genes: WP_066486348.1 and WP_066713104.1

17. Acyl-phosphate:glycerol-3-phosphate acyltransferase (C16:0) (APG3PAT160)
   Glycerol 3-phosphate + Hexadecanoyl-phosphate (n-C16:0) -> 1-hexadecanoyl-sn-glycerol 3-phosphate + H+ + Phosphate  (cytosol)
   Genes: WP_066709209.1

18. 1-hexadecanoyl-sn-glycerol 3-phosphate O-acyltransferase (n-C16:0) (AGPAT160), EC 2.3.1.51
   1-hexadecanoyl-sn-glycerol 3-phosphate + Palmitoyl-ACP (n-C16:0ACP) -> Acyl carrier protein + 1,2-dihexadecanoyl-sn-glycerol 3-phosphate  (cytosol)
   Genes: WP_066711579.1

19. CDP-diacylglycerol synthetase (n-C16:0) (DASYN160), EC 2.7.7.41
   CTP + H+ + 1,2-dihexadecanoyl-sn-glycerol 3-phosphate -> CDP-1,2-dihexadecanoylglycerol + Diphosphate  (cytosol)
   Genes: WP_066709103.1

20. Phosphatidylglycerol synthase (n-C16:0) (PGSA160), EC 2.7.8.5
   CDP-1,2-dihexadecanoylglycerol + Glycerol 3-phosphate -> CMP + H+ + Phosphatidylglycerophosphate (dihexadecanoyl, n-C16:0)  (cytosol)
   Genes: WP_066711481.1

21. Phosphatidylserine syntase (n-C16:0) (PSSA160), EC 2.7.8.8
   CDP-1,2-dihexadecanoylglycerol + L-Serine -> CMP + H+ + Phosphatidylserine (dihexadecanoyl, n-C16:0)  (cytosol)
   Genes: WP_066709077.1

22. Phosphatidylserine decarboxylase (n-C16:0) (PSD160), EC 4.1.1.65
   H+ + Phosphatidylserine (dihexadecanoyl, n-C16:0) -> CO2 + Phosphatidylethanolamine (dihexadecanoyl, n-C16:0)  (cytosol)
   Genes: WP_066706182.1 or WP_066709075.1

23. Acyl-(acyl carrier protein):phosphate acyltransferase (C16:1) (ACPPAT161)
   H+ + Cis-hexadec-9-enoyl-[acyl-carrier protein] (n-C16:1) + Phosphate -> Acyl carrier protein + Hexadecanoyl-phosphate (n-C16:1)  (cytosol)
   Genes: WP_066486348.1 and WP_066713104.1

24. Acyl-phosphate:glycerol-3-phosphate acyltransferase (C16:1) (APG3PAT161)
   Glycerol 3-phosphate + Hexadecanoyl-phosphate (n-C16:1) -> 1-hexadec-9-enoyl-sn-glycerol 3-phosphate + H+ + Phosphate  (cytosol)
   Genes: WP_066709209.1

25. 1-hexadec-7-enoyl-sn-glycerol 3-phosphate O-acyltransferase (n-C16:1) (AGPAT161), EC 2.3.1.51
   1-hexadec-9-enoyl-sn-glycerol 3-phosphate + Cis-hexadec-9-enoyl-[acyl-carrier protein] (n-C16:1) -> Acyl carrier protein + 1,2-dihexadec-9-enoyl-sn-glycerol 3-phosphate  (cytosol)
   Genes: WP_066711579.1

26. CDP-diacylglycerol synthetase (n-C16:1) (DASYN161), EC 2.7.7.41
   CTP + H+ + 1,2-dihexadec-9-enoyl-sn-glycerol 3-phosphate -> CDP-1,2-dihexadec-9-enoylglycerol + Diphosphate  (cytosol)
   Genes: WP_066709103.1

27. Phosphatidylglycerol synthase (n-C16:1) (PGSA161), EC 2.7.8.5
   CDP-1,2-dihexadec-9-enoylglycerol + Glycerol 3-phosphate -> CMP + H+ + Phosphatidylglycerophosphate (dihexadec-9-enoyl, n-C16:1)  (cytosol)
   Genes: WP_066711481.1

28. Acyl-(acyl carrier protein):phosphate acyltransferase (C18:0) (ACPPAT180)
   H+ + Octadecanoyl-ACP (n-C18:0ACP) + Phosphate -> Acyl carrier protein + Octadecanoyl-phosphate (n-C18:0)  (cytosol)
   Genes: WP_066486348.1 and WP_066713104.1

29. Acyl-phosphate:glycerol-3-phosphate acyltransferase (C18:0) (APG3PAT180)
   Glycerol 3-phosphate + Octadecanoyl-phosphate (n-C18:0) -> 1-octadecanoyl-sn-glycerol 3-phosphate + H+ + Phosphate  (cytosol)
   Genes: WP_066709209.1

30. 1-octadecanoyl-sn-glycerol 3-phosphate O-acyltransferase (n-C18:0) (AGPAT180), EC 2.3.1.51
   1-octadecanoyl-sn-glycerol 3-phosphate + Octadecanoyl-ACP (n-C18:0ACP) -> Acyl carrier protein + 1,2-dioctadecanoyl-sn-glycerol 3-phosphate  (cytosol)
   Genes: WP_066711579.1

31. CDP-diacylglycerol synthetase (n-C18:0) (DASYN180), EC 2.7.7.41
   CTP + H+ + 1,2-dioctadecanoyl-sn-glycerol 3-phosphate -> CDP-1,2-dioctadecanoylglycerol + Diphosphate  (cytosol)
   Genes: WP_066709103.1

32. Phosphatidylglycerol synthase (n-C18:0) (PGSA180), EC 2.7.8.5
   CDP-1,2-dioctadecanoylglycerol + Glycerol 3-phosphate -> CMP + H+ + Phosphatidylglycerophosphate (dioctadecanoyl, n-C18:0)  (cytosol)
   Genes: WP_066711481.1

33. Phosphatidylserine syntase (n-C18:0) (PSSA180), EC 2.7.8.8
   CDP-1,2-dioctadecanoylglycerol + L-Serine -> CMP + H+ + Phosphatidylserine (dioctadecanoyl, n-C18:0)  (cytosol)
   Genes: WP_066709077.1

34. Phosphatidylserine decarboxylase (n-C18:0) (PSD180), EC 4.1.1.65
   H+ + Phosphatidylserine (dioctadecanoyl, n-C18:0) -> CO2 + Phosphatidylethanolamine (dioctadecanoyl, n-C18:0)  (cytosol)
   Genes: WP_066706182.1 or WP_066709075.1

35. Acyl-(acyl carrier protein):phosphate acyltransferase (C18:1) (ACPPAT181)
   H+ + Cis-octadec-11-enoyl-[acyl-carrier protein] (n-C18:1) + Phosphate -> Acyl carrier protein + Octadecanoyl-phosphate (n-C18:1)  (cytosol)
   Genes: WP_066486348.1 and WP_066713104.1

36. Acyl-phosphate:glycerol-3-phosphate acyltransferase (C18:1) (APG3PAT181)
   Glycerol 3-phosphate + Octadecanoyl-phosphate (n-C18:1) -> 1-octadec-11-enoyl-sn-glycerol 3-phosphate + H+ + Phosphate  (cytosol)
   Genes: WP_066709209.1

37. 1-octadec-7-enoyl-sn-glycerol 3-phosphate O-acyltransferase (n-C18:1) (AGPAT181), EC 2.3.1.51
   1-octadec-11-enoyl-sn-glycerol 3-phosphate + Cis-octadec-11-enoyl-[acyl-carrier protein] (n-C18:1) -> Acyl carrier protein + 1,2-dioctadec-11-enoyl-sn-glycerol 3-phosphate  (cytosol)
   Genes: WP_066711579.1

38. CDP-diacylglycerol synthetase (n-C18:1) (DASYN181), EC 2.7.7.41
   CTP + H+ + 1,2-dioctadec-11-enoyl-sn-glycerol 3-phosphate -> CDP-1,2-dioctadec-11-enoylglycerol + Diphosphate  (cytosol)
   Genes: WP_066709103.1

39. Phosphatidylglycerol synthase (n-C18:1) (PGSA181), EC 2.7.8.5
   CDP-1,2-dioctadec-11-enoylglycerol + Glycerol 3-phosphate -> CMP + H+ + Phosphatidylglycerophosphate (dioctadec-11-enoyl, n-C18:1)  (cytosol)
   Genes: WP_066711481.1

40. Lysophospholipase L2 (2-acylglycerophosphoethanolamine, n-C16:0) (LPLIPAL2E160), EC 3.1.1.5
   2-Acyl-sn-glycero-3-phosphoethanolamine (n-C16:0) + H2O -> Sn-Glycero-3-phosphoethanolamine + H+ + Hexadecanoate (n-C16:0)  (cytosol)
   Genes: WP_083956978.1

41. Glycerophosphodiester phosphodiesterase (Glycerophosphoethanolamine) (GPDDA2), EC 3.1.4.46
   Sn-Glycero-3-phosphoethanolamine + H2O -> Ethanolamine + Glycerol 3-phosphate + H+  (cytosol)
   Genes: WP_083956831.1

42. 2-acyl-glycerophospho-ethanolamine acyltransferase (n-C16:0) (2AGPEAT160), EC 2.3.1.40
   2-Acyl-sn-glycero-3-phosphoethanolamine (n-C16:0) + ATP + Hexadecanoate (n-C16:0) -> AMP + Phosphatidylethanolamine (dihexadecanoyl, n-C16:0) + Diphosphate  (cytosol)
   Genes: WP_066711474.1

43. 2-acyl-glycerophospho-glycerol acyltransferase (n-C16:0) (2AGPGAT160)
   2-Acyl-sn-glycero-3-phosphoglycerol (n-C16:0) + ATP + Hexadecanoate (n-C16:0) -> AMP + Phosphatidylglycerol (dihexadecanoyl, n-C16:0) + Diphosphate  (cytosol)
   Genes: WP_066711474.1

44. Lysophospholipase L2 (2-acylglycerophosphoethanolamine, n-C18:0) (LPLIPAL2E180), EC 3.1.1.5
   2-Acyl-sn-glycero-3-phosphoethanolamine (n-C18:0) + H2O -> Sn-Glycero-3-phosphoethanolamine + H+ + Octadecanoate (n-C18:0)  (cytosol)
   Genes: WP_083956978.1

45. 2-acyl-glycerophospho-ethanolamine acyltransferase (n-C18:0) (2AGPEAT180), EC 2.3.1.40
   2-Acyl-sn-glycero-3-phosphoethanolamine (n-C18:0) + ATP + Octadecanoate (n-C18:0) -> AMP + Phosphatidylethanolamine (dioctadecanoyl, n-C18:0) + Diphosphate  (cytosol)
   Genes: WP_066711474.1

46. 2-acyl-glycerophospho-glycerol acyltransferase (n-C18:0) (2AGPGAT180)
   2-Acyl-sn-glycero-3-phosphoglycerol (n-C18:0) + ATP + Octadecanoate (n-C18:0) -> AMP + Phosphatidylglycerol (dioctadecanoyl, n-C18:0) + Diphosphate  (cytosol)
   Genes: WP_066711474.1

47. Lysophospholipase L2 (2-acylglycerophosphoglycerol, n-C12:0) (LPLIPAL2G120)
   2-Acyl-sn-glycero-3-phosphoglycerol (n-C12:0) + H2O -> Dodecanoate (n-C12:0) + Glycerophosphoglycerol + H+  (cytosol)
   Genes: WP_083956978.1

48. 2-acyl-glycerophospho-ethanolamine acyltransferase (n-C12:0) (2AGPEAT120)
   2-Acyl-sn-glycero-3-phosphoethanolamine (n-C12:0) + ATP + Dodecanoate (n-C12:0) -> AMP + Phosphatidylethanolamine (didodecanoyl, n-C12:0) + Diphosphate  (cytosol)
   Genes: WP_066711474.1

49. 2-acyl-glycerophospho-glycerol acyltransferase (n-C12:0) (2AGPGAT120)
   2-Acyl-sn-glycero-3-phosphoglycerol (n-C12:0) + ATP + Dodecanoate (n-C12:0) -> AMP + Phosphatidylglycerol (didodecanoyl, n-C12:0) + Diphosphate  (cytosol)
   Genes: WP_066711474.1

50. Glycerophosphodiester phosphodiesterase (Glycerophosphoglycerol) (GPDDA4), EC 3.1.4.46
   Glycerophosphoglycerol + H2O -> Glycerol + Glycerol 3-phosphate + H+  (cytosol)

51. Lysophospholipase L2 (2-acylglycerophosphoglycerol, n-C14:0) (LPLIPAL2G140)
   2-Acyl-sn-glycero-3-phosphoglycerol (n-C14:0) + H2O -> Glycerophosphoglycerol + H+ + Tetradecanoate (n-C14:0)  (cytosol)
   Genes: WP_083956978.1

52. 2-acyl-glycerophospho-ethanolamine acyltransferase (n-C14:0) (2AGPEAT140)
   2-Acyl-sn-glycero-3-phosphoethanolamine (n-C14:0) + ATP + Tetradecanoate (n-C14:0) -> AMP + Phosphatidylethanolamine (ditetradecanoyl, n-C14:0) + Diphosphate  (cytosol)
   Genes: WP_066711474.1

53. 2-acyl-glycerophospho-glycerol acyltransferase (n-C14:0) (2AGPGAT140)
   2-Acyl-sn-glycero-3-phosphoglycerol (n-C14:0) + ATP + Tetradecanoate (n-C14:0) -> AMP + Phosphatidylglycerol (ditetradecanoyl, n-C14:0) + Diphosphate  (cytosol)
   Genes: WP_066711474.1

54. Lysophospholipase L2 (2-acylglycerophosphoglycerol, n-C14:1) (LPLIPAL2G141)
   2-Acyl-sn-glycero-3-phosphoglycerol (n-C14:1) + H2O -> Glycerophosphoglycerol + H+ + Tetradecenoate (n-C14:1)  (cytosol)
   Genes: WP_083956978.1

55. 2-acyl-glycerophospho-ethanolamine acyltransferase (n-C14:1) (2AGPEAT141)
   2-Acyl-sn-glycero-3-phosphoethanolamine (n-C14:1) + ATP + Tetradecenoate (n-C14:1) -> AMP + Phosphatidylethanolamine (ditetradec-7-enoyl, n-C14:1) + Diphosphate  (cytosol)
   Genes: WP_066711474.1

56. 2-acyl-glycerophospho-glycerol acyltransferase (n-C14:1) (2AGPGAT141)
   2-Acyl-sn-glycero-3-phosphoglycerol (n-C14:1) + ATP + Tetradecenoate (n-C14:1) -> AMP + Phosphatidylglycerol (ditetradec-7-enoyl, n-C14:1) + Diphosphate  (cytosol)
   Genes: WP_066711474.1

57. Lysophospholipase L2 (2-acylglycerophosphoglycerol, n-C16:0) (LPLIPAL2G160)
   2-Acyl-sn-glycero-3-phosphoglycerol (n-C16:0) + H2O -> Glycerophosphoglycerol + H+ + Hexadecanoate (n-C16:0)  (cytosol)
   Genes: WP_083956978.1

58. Lysophospholipase L2 (2-acylglycerophosphoglycerol, n-C16:1) (LPLIPAL2G161)
   2-Acyl-sn-glycero-3-phosphoglycerol (n-C16:1) + H2O -> Glycerophosphoglycerol + H+ + Hexadecenoate (n-C16:1)  (cytosol)
   Genes: WP_083956978.1

59. 2-acyl-glycerophospho-ethanolamine acyltransferase (n-C16:1) (2AGPEAT161)
   2-Acyl-sn-glycero-3-phosphoethanolamine (n-C16:1) + ATP + Hexadecenoate (n-C16:1) -> AMP + Phosphatidylethanolamine (dihexadec-9enoyl, n-C16:1) + Diphosphate  (cytosol)
   Genes: WP_066711474.1

60. 2-acyl-glycerophospho-glycerol acyltransferase (n-C16:1) (2AGPGAT161)
   2-Acyl-sn-glycero-3-phosphoglycerol (n-C16:1) + ATP + Hexadecenoate (n-C16:1) -> AMP + Phosphatidylglycerol (dihexadec-9-enoyl, n-C16:1) + Diphosphate  (cytosol)
   Genes: WP_066711474.1

61. Lysophospholipase L2 (2-acylglycerophosphoglycerol, n-C18:0) (LPLIPAL2G180)
   2-Acyl-sn-glycero-3-phosphoglycerol (n-C18:0) + H2O -> Glycerophosphoglycerol + H+ + Octadecanoate (n-C18:0)  (cytosol)
   Genes: WP_083956978.1

62. Lysophospholipase L2 (2-acylglycerophosphoglycerol, n-C18:1) (LPLIPAL2G181)
   2-Acyl-sn-glycero-3-phosphoglycerol (n-C18:1) + H2O -> Glycerophosphoglycerol + H+ + Octadecenoate (n-C18:1)  (cytosol)
   Genes: WP_083956978.1

63. 2-acyl-glycerophospho-ethanolamine acyltransferase (n-C18:1) (2AGPEAT181)
   2-Acyl-sn-glycero-3-phosphoethanolamine (n-C18:1) + ATP + Octadecenoate (n-C18:1) -> AMP + Phosphatidylethanolamine (dioctadec-11-enoyl, n-C18:1) + Diphosphate  (cytosol)
   Genes: WP_066711474.1

64. 2-acyl-glycerophospho-glycerol acyltransferase (n-C18:1) (2AGPGAT181)
   2-Acyl-sn-glycero-3-phosphoglycerol (n-C18:1) + ATP + Octadecenoate (n-C18:1) -> AMP + Phosphatidylglycerol (dioctadec-11-enoyl, n-C18:1) + Diphosphate  (cytosol)
   Genes: WP_066711474.1

65. Phosphatidylglycerol phosphate phosphatase (periplasm, n-C14:0) (PGPP120pp), EC 3.1.3.27
   H2O + Phosphatidylglycerophosphate (didodecanoyl, n-C12:0) -> Phosphatidylglycerol (didodecanoyl, n-C12:0) + Phosphate  (periplasm)

66. Phospholipase A1 (phosphatidylglycerol, n-C12:0) (periplasm) (PLIPA1G120pp)
   H2O + Phosphatidylglycerol (didodecanoyl, n-C12:0) -> 2-Acyl-sn-glycero-3-phosphoglycerol (n-C12:0) + Dodecanoate (n-C12:0) + H+  (periplasm)

67. Phosphatidylglycerol phosphate phosphatase (periplasm, n-C14:0) (PGPP140pp)
   H2O + Phosphatidylglycerophosphate (ditetradecanoyl, n-C14:0) -> Phosphatidylglycerol (ditetradecanoyl, n-C14:0) + Phosphate  (periplasm)

68. Phospholipase A1 (phosphatidylglycerol, n-C14:0) (periplasm) (PLIPA1G140pp)
   H2O + Phosphatidylglycerol (ditetradecanoyl, n-C14:0) -> 2-Acyl-sn-glycero-3-phosphoglycerol (n-C14:0) + H+ + Tetradecanoate (n-C14:0)  (periplasm)

69. Phosphatidylglycerol phosphate phosphatase (periplasm, n-C14:1) (PGPP141pp)
   H2O + Phosphatidylglycerophosphate (ditetradec-7-enoyl, n-C14:1) -> Phosphatidylglycerol (ditetradec-7-enoyl, n-C14:1) + Phosphate  (periplasm)

70. Phospholipase A1 (phosphatidylglycerol, n-C14:1) (periplasm) (PLIPA1G141pp)
   H2O + Phosphatidylglycerol (ditetradec-7-enoyl, n-C14:1) -> 2-Acyl-sn-glycero-3-phosphoglycerol (n-C14:1) + H+ + Tetradecenoate (n-C14:1)  (periplasm)

71. Phosphatidylglycerol phosphate phosphatase (periplasm, n-C16:0) (PGPP160pp), EC 3.1.3.27
   H2O + Phosphatidylglycerophosphate (dihexadecanoyl, n-C16:0) -> Phosphatidylglycerol (dihexadecanoyl, n-C16:0) + Phosphate  (periplasm)

72. Phospholipase A1 (phosphatidylglycerol, n-C16:0) (periplasm) (PLIPA1G160pp)
   H2O + Phosphatidylglycerol (dihexadecanoyl, n-C16:0) -> 2-Acyl-sn-glycero-3-phosphoglycerol (n-C16:0) + H+ + Hexadecanoate (n-C16:0)  (periplasm)

73. Phosphatidylglycerol phosphate phosphatase (periplasm, n-C16:1) (PGPP161pp), EC 3.1.3.27
   H2O + Phosphatidylglycerophosphate (dihexadec-9-enoyl, n-C16:1) -> Phosphatidylglycerol (dihexadec-9-enoyl, n-C16:1) + Phosphate  (periplasm)

74. Phospholipase A1 (phosphatidylglycerol, n-C16:1) (periplasm) (PLIPA1G161pp)
   H2O + Phosphatidylglycerol (dihexadec-9-enoyl, n-C16:1) -> 2-Acyl-sn-glycero-3-phosphoglycerol (n-C16:1) + H+ + Hexadecenoate (n-C16:1)  (periplasm)

75. Phosphatidylglycerol phosphate phosphatase (periplasm, n-C18:0) (PGPP180pp), EC 3.1.3.27
   H2O + Phosphatidylglycerophosphate (dioctadecanoyl, n-C18:0) -> Phosphatidylglycerol (dioctadecanoyl, n-C18:0) + Phosphate  (periplasm)

76. Phospholipase A1 (phosphatidylglycerol, n-C18:0) (periplasm) (PLIPA1G180pp)
   H2O + Phosphatidylglycerol (dioctadecanoyl, n-C18:0) -> 2-Acyl-sn-glycero-3-phosphoglycerol (n-C18:0) + H+ + Octadecanoate (n-C18:0)  (periplasm)

77. Phosphatidylglycerol phosphate phosphatase (periplasm, n-C18:1) (PGPP181pp), EC 3.1.3.27
   H2O + Phosphatidylglycerophosphate (dioctadec-11-enoyl, n-C18:1) -> Phosphatidylglycerol (dioctadec-11-enoyl, n-C18:1) + Phosphate  (periplasm)

78. Phospholipase A1 (phosphatidylglycerol, n-C18:1) (periplasm) (PLIPA1G181pp)
   H2O + Phosphatidylglycerol (dioctadec-11-enoyl, n-C18:1) -> 2-Acyl-sn-glycero-3-phosphoglycerol (n-C18:1) + H+ + Octadecenoate (n-C18:1)  (periplasm)

79. Phospholipase A1 (phosphatidylethanolamine, n-C12:0) (periplasm) (PLIPA1E120pp)
   H2O + Phosphatidylethanolamine (didodecanoyl, n-C12:0) -> 2-Acyl-sn-glycero-3-phosphoethanolamine (n-C12:0) + Dodecanoate (n-C12:0) + H+  (periplasm)

80. Phospholipase A1 (phosphatidylethanolamine, n-C14:0) (periplasm) (PLIPA1E140pp)
   H2O + Phosphatidylethanolamine (ditetradecanoyl, n-C14:0) -> 2-Acyl-sn-glycero-3-phosphoethanolamine (n-C14:0) + H+ + Tetradecanoate (n-C14:0)  (periplasm)

81. Phospholipase A1 (phosphatidylethanolamine, n-C14:1) (periplasm) (PLIPA1E141pp)
   H2O + Phosphatidylethanolamine (ditetradec-7-enoyl, n-C14:1) -> 2-Acyl-sn-glycero-3-phosphoethanolamine (n-C14:1) + H+ + Tetradecenoate (n-C14:1)  (periplasm)

82. Phospholipase A1 (phosphatidylethanolamine, n-C16:0) (periplasm) (PLIPA1E160pp), EC 3.1.1.32
   H2O + Phosphatidylethanolamine (dihexadecanoyl, n-C16:0) -> 2-Acyl-sn-glycero-3-phosphoethanolamine (n-C16:0) + H+ + Hexadecanoate (n-C16:0)  (periplasm)

83. Phospholipase A1 (phosphatidylethanolamine, n-C16:1) (periplasm) (PLIPA1E161pp)
   H2O + Phosphatidylethanolamine (dihexadec-9enoyl, n-C16:1) -> 2-Acyl-sn-glycero-3-phosphoethanolamine (n-C16:1) + H+ + Hexadecenoate (n-C16:1)  (periplasm)

84. Phospholipase A1 (phosphatidylethanolamine, n-C18:0) (periplasm) (PLIPA1E180pp), EC 3.1.1.32
   H2O + Phosphatidylethanolamine (dioctadecanoyl, n-C18:0) -> 2-Acyl-sn-glycero-3-phosphoethanolamine (n-C18:0) + H+ + Octadecanoate (n-C18:0)  (periplasm)

85. Phospholipase A1 (phosphatidylethanolamine, n-C18:1) (periplasm) (PLIPA1E181pp)
   H2O + Phosphatidylethanolamine (dioctadec-11-enoyl, n-C18:1) -> 2-Acyl-sn-glycero-3-phosphoethanolamine (n-C18:1) + H+ + Octadecenoate (n-C18:1)  (periplasm)

86. Phospholipase A2 (phosphatidate, n-C12:0) (periplasm) (PLIPA2A120pp), EC 3.1.1.4
   H2O + 1,2-didodecanoyl-sn-glycerol 3-phosphate -> 1-dodecanoyl-sn-glycerol 3-phosphate + Dodecanoate (n-C12:0) + H+  (periplasm)

87. Lysophospholipase L1 (2-acylglycerophosphotidate, n-C12:0) (periplasm) (LPLIPAL1A120pp), EC 3.1.1.5
   1-dodecanoyl-sn-glycerol 3-phosphate + H2O -> Dodecanoate (n-C12:0) + Glycerol 3-phosphate + H+  (periplasm)
   Genes: WP_066709981.1

88. Phospholipase A2 (phosphatidate, n-C14:0) (periplasm) (PLIPA2A140pp), EC 3.1.1.4
   H2O + 1,2-ditetradecanoyl-sn-glycerol 3-phosphate -> 1-tetradecanoyl-sn-glycerol 3-phosphate + H+ + Tetradecanoate (n-C14:0)  (periplasm)

89. Lysophospholipase L1 (2-acylglycerophosphotidate, n-C14:0) (periplasm) (LPLIPAL1A140pp), EC 3.1.1.5
   1-tetradecanoyl-sn-glycerol 3-phosphate + H2O -> Glycerol 3-phosphate + H+ + Tetradecanoate (n-C14:0)  (periplasm)
   Genes: WP_066709981.1

90. Phospholipase A2 (phosphatidate, n-C14:1) (periplasm) (PLIPA2A141pp), EC 3.1.1.4
   H2O + 1,2-ditetradec-7-enoyl-sn-glycerol 3-phosphate -> 1-tetradec-7-enoyl-sn-glycerol 3-phosphate + H+ + Tetradecenoate (n-C14:1)  (periplasm)

91. Lysophospholipase L1 (2-acylglycerophosphotidate, n-C14:1) (periplasm) (LPLIPAL1A141pp), EC 3.1.1.5
   1-tetradec-7-enoyl-sn-glycerol 3-phosphate + H2O -> Glycerol 3-phosphate + H+ + Tetradecenoate (n-C14:1)  (periplasm)
   Genes: WP_066709981.1

92. Phospholipase A2 (phosphatidate, n-C16:0) (periplasm) (PLIPA2A160pp), EC 3.1.1.4
   H2O + 1,2-dihexadecanoyl-sn-glycerol 3-phosphate -> 1-hexadecanoyl-sn-glycerol 3-phosphate + H+ + Hexadecanoate (n-C16:0)  (periplasm)

93. Lysophospholipase L1 (2-acylglycerophosphotidate, n-C16:0) (periplasm) (LPLIPAL1A160pp), EC 3.1.1.5
   1-hexadecanoyl-sn-glycerol 3-phosphate + H2O -> Glycerol 3-phosphate + H+ + Hexadecanoate (n-C16:0)  (periplasm)
   Genes: WP_066709981.1

94. Phospholipase A2 (phosphatidate, n-C16:1) (periplasm) (PLIPA2A161pp)
   H2O + 1,2-dihexadec-9-enoyl-sn-glycerol 3-phosphate -> 1-hexadec-9-enoyl-sn-glycerol 3-phosphate + H+ + Hexadecenoate (n-C16:1)  (periplasm)

95. Lysophospholipase L1 (2-acylglycerophosphotidate, n-C16:1) (periplasm) (LPLIPAL1A161pp)
   1-hexadec-9-enoyl-sn-glycerol 3-phosphate + H2O -> Glycerol 3-phosphate + H+ + Hexadecenoate (n-C16:1)  (periplasm)
   Genes: WP_066709981.1

96. Phospholipase A2 (phosphatidate, n-C18:0) (periplasm) (PLIPA2A180pp), EC 3.1.1.4
   H2O + 1,2-dioctadecanoyl-sn-glycerol 3-phosphate -> 1-octadecanoyl-sn-glycerol 3-phosphate + H+ + Octadecanoate (n-C18:0)  (periplasm)

97. Lysophospholipase L1 (2-acylglycerophosphotidate, n-C18:0) (periplasm) (LPLIPAL1A180pp), EC 3.1.1.5
   1-octadecanoyl-sn-glycerol 3-phosphate + H2O -> Glycerol 3-phosphate + H+ + Octadecanoate (n-C18:0)  (periplasm)
   Genes: WP_066709981.1

98. Phospholipase A2 (phosphatidate, n-C18:1) (periplasm) (PLIPA2A181pp)
   H2O + 1,2-dioctadec-11-enoyl-sn-glycerol 3-phosphate -> 1-octadec-11-enoyl-sn-glycerol 3-phosphate + H+ + Octadecenoate (n-C18:1)  (periplasm)

99. Lysophospholipase L1 (2-acylglycerophosphotidate, n-C18:1) (periplasm) (LPLIPAL1A181pp)
   1-octadec-11-enoyl-sn-glycerol 3-phosphate + H2O -> Glycerol 3-phosphate + H+ + Octadecenoate (n-C18:1)  (periplasm)
   Genes: WP_066709981.1

Genes: WP_066711474.1, WP_066486348.1, WP_066713104.1, WP_066711579.1, WP_066709209.1, WP_066709103.1, WP_083956831.1, WP_066709981.1, WP_083956978.1, WP_066711481.1, WP_066706182.1, WP_066709075.1, WP_066709077.1